3-deoxy-D-manno-octulosonate biosynthesis in Tautonia sociabilis

Class: Carbohydrate biosynthesis. Proteins placed by automatic annotation (unreviewed entries).

Sub-pathway: 3-deoxy-D-manno-octulosonate from D-ribulose 5-phosphate
Step 2 of 3: 3-deoxy-8-phosphooctulonate synthase (EC 2.5.1.55). Genes: kdsA (TsocGM_15405, A0A432MHP7)
  D-arabinose 5-phosphate + phosphoenolpyruvate + H2O = 3-deoxy-alpha-D-manno-2-octulosonate-8-phosphate + phosphate [RHEA:14053]
